One subsystem of 243061.5 (emmamglass/ProbioticsAndWomensHealth), a genome-scale metabolic model of Mycobacterium sherrisii: 8 reactions and 30 genes.
The model file names no subsystems; reactions are grouped by the subsystem or pathway that their identifiers have in BiGG, VMH, KEGG or MetaCyc, so a group may be only a fragment of its pathway.
The model names genes by KEGG entries, such as csph:CSPHI_11060. These are probably homologs, not this organism's own genes.

1. ATP:selenate adenylyltransferase, EC 2.7.7.4
   Selenate + ATP <=> Adenylylselenate + PPi  (cytosol)
   Genes: csph:CSPHI_11060 or dvn:HQ394_03370 or pcay:FRD00_13355 or bbt:BBta_6984 or mshg:MSG_03820 or mno:Mnod_1799 or mfj:MFLOJ_49630 or trb:HB776_07385 or mshg:MSG_03819 or bic:LMTR13_03575 or bra:BRADO1063 or mfj:MFLOJ_49620

2. Hydrogen selenide:NADP+ oxidoreductase, EC 1.8.1.-, 1.8.1.9
   3 NADPH + 4 H+ + Selenite <=> 3 H2O + 3 NADP + Selenide  (cytosol)
   Genes: myn:MyAD_13165 or mfj:MFLOJ_11190 or mshg:MSG_00980 or phs:C2L64_45660 or tmar:MARIT_0467 or cyj:Cyan7822_1813 or mfj:MFLOJ_35480

3. Selenide,Water Dikinase, EC 2.7.9.3
   H2O + ATP + Selenide <=> Selenophosphate + Phosphate + AMP + H+  (cytosol)
   Genes: tni:TVNIR_2414 or adi:B5T_01449 or mfj:MFLOJ_33990 or let:O77CONTIG1_03744

4. Selenocysteine synthase, EC 2.9.1.1
   L-Seryl-tRNA(Sec) + Selenophosphate <=> L-Selenocysteinyl-tRNA(Sec) + Phosphate + 2 H+  (cytosol)
   Genes: mfj:MFLOJ_33980

5. methaneselenol:NADP+ oxidoreductase, EC 1.8.1.9
   Methylselenic acid + 2 NADPH + 3 H+ <=> Methaneselenol + 2 H2O + 2 NADP  (cytosol)
   Genes: myn:MyAD_13165 or mfj:MFLOJ_11190 or mshg:MSG_00980 or phs:C2L64_45660 or tmar:MARIT_0467 or cyj:Cyan7822_1813 or mfj:MFLOJ_35480

6. O-phosphorylhomoserine phosphate-lyase (adding selenocysteine), EC 2.5.1.48
   O-Phosphorylhomoserine + Selenocysteine <=> Selenocystathionine + Phosphate  (cytosol)
   Genes: mfj:MFLOJ_47210

7. Selenocystathionine L-homocysteine-lyase (deaminating), EC 4.4.1.8
   H2O + Selenocystathionine <=> NH3 + Pyruvate + Selenohomocysteine  (cytosol)
   Genes: fia:NA23_01565 or mfj:MFLOJ_58420

8. 5-methyltetrahydropteroyltri-L-glutamate:L-selenohomocysteine Se-methyltransferase, EC 2.1.1.13, 2.1.1.14
   5-Methyltetrahydropteroyltri-L-glutamate + Selenohomocysteine <=> Tetrahydropteroyltri-L-glutamate + Selenomethionine  (cytosol)
   Genes: daa:AKL17_2636 or mfj:MFLOJ_47800 or mcb:Mycch_3127

Subsystem: Selenocompound metabolism